Organism: Utricularia gibba
Source: MapMan bin assignment (PLAZA 5.0)

Genes assigned to this bin (1):
- unitig_21.g20859

MapMan bin: Cell cycle organisation > organelle division > plastid division > FtsZ ring placement > assembly factor (MinE)
Identifier: 13.6.1.2.3
Parent bin: Cell cycle organisation > organelle division > plastid division > FtsZ ring placement
